Purine catabolism in Enterococcus faecalis ERR1204025
Subsystem of AGORA2 Enterococcus faecalis ERR1204025, a genome-scale metabolic model of Enterococcus faecalis ERR1204025, version 2.01. It holds 12 reactions and 13 genes.

reaction | equation | compartment | EC | gene rule | PMID
5AIZCDC: 5aizc decarboxylase | 5-amino-1-(5-phospho-D-ribosyl)imidazole-4-carboxylate + H+ => 5-amino-1-(5-phospho-D-ribosyl)imidazole + CO2 | cytosol | 4.1.1.21 | ((ERR1204025.contigs.RAST.CDS.2796 or ERR1204025.contigs.RAST.CDS.1712) and ERR1204025.contigs.RAST.CDS.2795) or (ERR1204025.contigs.RAST.CDS.1712 or ERR1204025.contigs.RAST.CDS.2796) or ERR1204025.contigs.RAST.CDS.2795 | -
ADA: Adenosine Deaminase | Adenosine + H2O + H+ => Inosine + Ammonium | cytosol | 3.5.4.4 | ERR1204025.contigs.RAST.CDS.619 | -
PUNP5: Purine-Nucleoside Phosphorylase (Inosine) | Inosine + phosphate <=> Hypoxanthine + alpha-D-Ribose 1-phosphate | cytosol | 2.4.2.1, 2.4.2.15 | ERR1204025.contigs.RAST.CDS.606 or ERR1204025.contigs.RAST.CDS.607 | -
PUNP6: Purine-Nucleoside Phosphorylase (Deoxyinosine) | Deoxyinosine + phosphate <=> 2-Deoxy-D-ribose 1-phosphate + Hypoxanthine | cytosol | 2.4.2.1, 2.4.2.4 | ERR1204025.contigs.RAST.CDS.607 or ERR1204025.contigs.RAST.CDS.606 | -
PUNP2: Purine-Nucleoside Phosphorylase (Deoxyadenosine) | 2-deoxyadenosine + phosphate <=> 2-Deoxy-D-ribose 1-phosphate + Adenine | cytosol | 2.4.2.1 | ERR1204025.contigs.RAST.CDS.606 or ERR1204025.contigs.RAST.CDS.607 | -
PUNP4: Purine-Nucleoside Phosphorylase (Deoxyguanosine) | Deoxyguanosine + phosphate <=> 2-Deoxy-D-ribose 1-phosphate + Guanine | cytosol | 2.4.2.1, 2.4.2.4 | ERR1204025.contigs.RAST.CDS.606 or ERR1204025.contigs.RAST.CDS.607 | -
PUNP3: Purine-Nucleoside Phosphorylase (Guanosine) | Guanosine + phosphate <=> Guanine + alpha-D-Ribose 1-phosphate | cytosol | 2.4.2.1, 2.4.2.15 | ERR1204025.contigs.RAST.CDS.606 or ERR1204025.contigs.RAST.CDS.607 | -
ADNUC: adenosine hydrolase | Adenosine + H2O => Adenine + D-ribose | cytosol | 3.2.2.8 | ERR1204025.contigs.RAST.CDS.2746 | -
ALLTN: allantoinase | Allantoin + H2O => allantoate + H+ | cytosol | 3.5.2.5 | ERR1204025.contigs.RAST.CDS.1974 | -
NTD11: 5-Nucleotidase (IMP) | H2O + IMP => Inosine + phosphate | cytosol | 3.1.3.5, 3.1.3.99 | ERR1204025.contigs.RAST.CDS.2626 | -
XPPT: xanthine phosphoribosyltransferase | 5-Phospho-alpha-D-ribose 1-diphosphate + Xanthine => Diphosphate + Xanthosine 5-phosphate | cytosol | 2.4.2.22, 2.4.2.8 | ERR1204025.contigs.RAST.CDS.357 or ERR1204025.contigs.RAST.CDS.1710 | -
r0502: Xanthine:NAD+ Oxidoreductase | H2O + NAD+ + Xanthine => H+ + NADH + Urate | cytosol | 1.17.1.4 | (ERR1204025.contigs.RAST.CDS.2402 or ERR1204025.contigs.RAST.CDS.2401) and unknown gene and (ERR1204025.contigs.RAST.CDS.2402 or ERR1204025.contigs.RAST.CDS.2401) | -